L-histidine biosynthesis in Providencia sneebia DSM 19967

Class: Amino-acid biosynthesis. Proteins placed by automatic annotation (unreviewed entries).

Sub-pathway: L-histidine from 5-phospho-alpha-D-ribose 1-diphosphate
Step 1 of 9: ATP phosphoribosyltransferase (EC 2.4.2.17). Genes: hisG (OO7_06529, K8WEK8)
  1-(5-phospho-beta-D-ribosyl)-ATP + diphosphate = 5-phospho-alpha-D-ribose 1-diphosphate + ATP [RHEA:18473]
Step 3 of 9: phosphoribosyl-AMP cyclohydrolase (EC 3.5.4.19); phosphoribosyl-ATP diphosphatase (EC 3.6.1.31). Genes: hisI (OO7_06494, K8WCR9)
  1-(5-phospho-beta-D-ribosyl)-5'-AMP + H2O = 1-(5-phospho-beta-D-ribosyl)-5-[(5-phospho-beta-D-ribosylamino)methylideneamino]imidazole-4-carboxamide [RHEA:20049]
  1-(5-phospho-beta-D-ribosyl)-ATP + H2O = 1-(5-phospho-beta-D-ribosyl)-5'-AMP + diphosphate + H(+) [RHEA:22828]
Step 4 of 9: 1-(5-phosphoribosyl)-5-[(5-phosphoribosylamino)methylideneamino]imidazole-4-carboxamide isomerase (EC 5.3.1.16). Genes: hisA (OO7_06504, K8WEK1)
  1-(5-phospho-beta-D-ribosyl)-5-[(5-phospho-beta-D-ribosylamino)methylideneamino]imidazole-4-carboxamide = 5-[(5-phospho-1-deoxy-D-ribulos-1-ylimino)methylamino]-1-(5-phospho-beta-D-ribosyl)imidazole-4-carboxamide [RHEA:15469]
Step 5 of 9: imidazole glycerol-phosphate synthase (EC 4.3.2.10). Genes: hisF (OO7_06499, K8WQD7)
  5-[(5-phospho-1-deoxy-D-ribulos-1-ylimino)methylamino]-1-(5-phospho-beta-D-ribosyl)imidazole-4-carboxamide + L-glutamine = D-erythro-1-(imidazol-4-yl)glycerol 3-phosphate + 5-amino-1-(5-phospho-beta-D-ribosyl)imidazole-4-carboxamide + L-glutamate + H(+) [RHEA:24793]
Step 5 of 9: imidazole glycerol-phosphate synthase (EC 4.3.2.10); glutaminase (EC 3.5.1.2). Genes: hisH (OO7_06509, K8WLK8)
  5-[(5-phospho-1-deoxy-D-ribulos-1-ylimino)methylamino]-1-(5-phospho-beta-D-ribosyl)imidazole-4-carboxamide + L-glutamine = D-erythro-1-(imidazol-4-yl)glycerol 3-phosphate + 5-amino-1-(5-phospho-beta-D-ribosyl)imidazole-4-carboxamide + L-glutamate + H(+) [RHEA:24793]
  L-glutamine + H2O = L-glutamate + NH4(+) [RHEA:15889]
Step 6 of 9: imidazoleglycerol-phosphate dehydratase (EC 4.2.1.19); histidinol-phosphatase (EC 3.1.3.15). Genes: hisB (OO7_06514, K8WCL8)
  D-erythro-1-(imidazol-4-yl)glycerol 3-phosphate = 3-(imidazol-4-yl)-2-oxopropyl phosphate + H2O [RHEA:11040]
  L-histidinol phosphate + H2O = L-histidinol + phosphate [RHEA:14465]
Step 7 of 9: histidinol-phosphate transaminase (EC 2.6.1.9). Genes: hisC (OO7_06519, K8WCS5)
  L-histidinol phosphate + 2-oxoglutarate = 3-(imidazol-4-yl)-2-oxopropyl phosphate + L-glutamate [RHEA:23744]
Step 9 of 9: histidinol dehydrogenase (EC 1.1.1.23). Genes: hisD (OO7_06524, K8WQE2)
  L-histidinol + 2 NAD(+) + H2O = L-histidine + 2 NADH + 3 H(+) [RHEA:20641]
